Organism: Fragaria vesca
Source: MapMan bin assignment (PLAZA 5.0)

Genes assigned to this bin (1):
- FvH4_6g06571

MapMan bin: Cytoskeleton organisation > microfilament network > actin polymerisation > actin capping protein heterodimer > component alpha
Identifier: 20.2.2.7.1
Parent bin: Cytoskeleton organisation > microfilament network > actin polymerisation > actin capping protein heterodimer
